Organism: Ferruginivarius sediminum. Proteins placed by automatic annotation (unreviewed entries).

Member: 5-amino-6-(D-ribitylamino)uracil--L-tyrosine 4-hydroxyphenyl transferase (EC 2.5.1.147); 7,8-didemethyl-8-hydroxy-5-deazariboflavin synthase (EC 4.3.1.32). Genes: cofH (DRB17_18030, A0A369T511)
  5-amino-6-(D-ribitylamino)uracil + L-tyrosine + S-adenosyl-L-methionine = 5-amino-5-(4-hydroxybenzyl)-6-(D-ribitylimino)-5,6-dihydrouracil + 2-iminoacetate + 5'-deoxyadenosine + L-methionine + H(+) [RHEA:55200]
  5-amino-5-(4-hydroxybenzyl)-6-(D-ribitylimino)-5,6-dihydrouracil + S-adenosyl-L-methionine = 7,8-didemethyl-8-hydroxy-5-deazariboflavin + 5'-deoxyadenosine + L-methionine + NH4(+) + H(+) [RHEA:55204]

Pathway: coenzyme F0 biosynthesis (cofactor biosynthesis) in Ferruginivarius sediminum.
